# Histidine metabolism - Tessaracoccus aquimaris
KEGG pathway tes00340
Organism: Tessaracoccus aquimaris (Prokaryotes > Bacteria > Actinomycetota > Tessaracoccus)
Projected from a reference pathway through KEGG orthologs, so not all of it need apply to this organism.
Class: Metabolism > Amino acid metabolism

Histidine biosynthesis, PRPP => histidine (module M00026, complete in this genome)
(1) 5-Phospho-alpha-D-ribose 1-diphosphate <=> 1-(5-Phospho-D-ribosyl)-ATP. 1-(5-Phospho-D-ribosyl)-ATP + Diphosphate <=> ATP + 5-Phospho-alpha-D-ribose 1-diphosphate (R01071, EC 2.4.2.17). Catalysed by ATP phosphoribosyltransferase: BW730_02925.
(2) 1-(5-Phospho-D-ribosyl)-ATP => Phosphoribosyl-AMP. 1-(5-Phospho-D-ribosyl)-ATP + H2O <=> Phosphoribosyl-AMP + Diphosphate (R04035, EC 3.6.1.31). Catalysed by phosphoribosyl-ATP pyrophosphohydrolase: BW730_02920.
(3) Phosphoribosyl-AMP => 5-(5-Phospho-D-ribosylaminoformimino)-1-(5-phosphoribosyl)-imidazole-4-carboxamide. Phosphoribosyl-AMP + H2O <=> 5-(5-Phospho-D-ribosylaminoformimino)-1-(5-phosphoribosyl)-imidazole-4-carboxamide (R04037, EC 3.5.4.19). Catalysed by phosphoribosyl-AMP cyclohydrolase: BW730_06400.
(4) 5-(5-Phospho-D-ribosylaminoformimino)-1-(5-phosphoribosyl)-imidazole-4-carboxamide <=> N-(5'-Phospho-D-1'-ribulosylformimino)-5-amino-1-(5''-phospho-D-ribosyl)-4-imidazolecarboxamide (R04640, EC 5.3.1.16). Catalysed by phosphoribosyl isomerase A: BW730_06260.
(5) N-(5'-Phospho-D-1'-ribulosylformimino)-5-amino-1-(5''-phospho-D-ribosyl)-4-imidazolecarboxamide => D-erythro-1-(Imidazol-4-yl)glycerol 3-phosphate. N-(5'-Phospho-D-1'-ribulosylformimino)-5-amino-1-(5''-phospho-D-ribosyl)-4-imidazolecarboxamide + L-Glutamine <=> D-erythro-1-(Imidazol-4-yl)glycerol 3-phosphate + 1-(5'-Phosphoribosyl)-5-amino-4-imidazolecarboxamide + L-Glutamate (R04558, EC 4.3.2.10). Catalysed by imidazole glycerol-phosphate synthase subunit HisF: BW730_03225; imidazole glycerol-phosphate synthase subunit HisH: BW730_06265.
(6) D-erythro-1-(Imidazol-4-yl)glycerol 3-phosphate => 3-(Imidazol-4-yl)-2-oxopropyl phosphate. D-erythro-1-(Imidazol-4-yl)glycerol 3-phosphate <=> 3-(Imidazol-4-yl)-2-oxopropyl phosphate + H2O (R03457, EC 4.2.1.19). Catalysed by imidazoleglycerol-phosphate dehydratase: BW730_06270.
(7) 3-(Imidazol-4-yl)-2-oxopropyl phosphate <=> L-Histidinol phosphate. L-Histidinol phosphate + 2-Oxoglutarate <=> 3-(Imidazol-4-yl)-2-oxopropyl phosphate + L-Glutamate (R03243, EC 2.6.1.9). Catalysed by histidinol-phosphate aminotransferase: BW730_06275.
(8) L-Histidinol phosphate => L-Histidinol. L-Histidinol phosphate + H2O <=> L-Histidinol + Orthophosphate (R03013, EC 3.1.3.15). Catalysed by histidinol-phosphatase: BW730_06775.
(9) L-Histidinol => L-Histidinal. L-Histidinol + NAD+ <=> L-Histidinal + NADH + H+ (R03012, EC 1.1.1.23). Catalysed by histidinol dehydrogenase: BW730_06280.
(10) L-Histidinal => L-Histidine. L-Histidinal + H2O + NAD+ <=> L-Histidine + NADH + H+ (R01163, EC 1.1.1.23). Catalysed by histidinol dehydrogenase: BW730_06280.

Further reactions
Imidazole-4-acetaldehyde => Imidazole-4-acetate. Imidazole-4-acetaldehyde + NAD+ + H2O <=> Imidazole-4-acetate + NADH + H+ (R04065, EC 1.2.1.3). Catalysed by aldehyde dehydrogenase (NAD+): BW730_08425.

Modules complete in this genome
Histidine biosynthesis, PRPP => histidine (M00026)
